Organism: Massilia timonae CCUG 45783. Proteins placed by automatic annotation (unreviewed entries).

Member: tRNA (guanine(46)-N(7))-methyltransferase (EC 2.1.1.33). Genes: trmB (HMPREF9710_01234, K9DH73)
  guanosine(46) in tRNA + S-adenosyl-L-methionine = N(7)-methylguanosine(46) in tRNA + S-adenosyl-L-homocysteine [RHEA:42708]

Pathway: N(7)-methylguanine-tRNA biosynthesis (trna modification) in Massilia timonae CCUG 45783.
